A KEGG organism pathway
Organism: Massilia litorea (Prokaryotes > Bacteria > Betaproteobacteria > Massilia)
Projected from a reference pathway through KEGG orthologs, so not all of it need apply to this organism.

Reaction sequence 1:
1) 5-Phospho-alpha-D-ribose 1-diphosphate <=> 1-(5-Phospho-D-ribosyl)-ATP. 1-(5-Phospho-D-ribosyl)-ATP + Diphosphate <=> ATP + 5-Phospho-alpha-D-ribose 1-diphosphate (R01071, EC 2.4.2.17). Catalysed by ATP phosphoribosyltransferase: LPB04_05305; ATP phosphoribosyltransferase regulatory subunit: LPB04_12790.
2) 1-(5-Phospho-D-ribosyl)-ATP => Phosphoribosyl-AMP. 1-(5-Phospho-D-ribosyl)-ATP + H2O <=> Phosphoribosyl-AMP + Diphosphate (R04035, EC 3.6.1.31). Catalysed by phosphoribosyl-ATP pyrophosphohydrolase: LPB04_05260.
3) Phosphoribosyl-AMP => 5-(5-Phospho-D-ribosylaminoformimino)-1-(5-phosphoribosyl)-imidazole-4-carboxamide. Phosphoribosyl-AMP + H2O <=> 5-(5-Phospho-D-ribosylaminoformimino)-1-(5-phosphoribosyl)-imidazole-4-carboxamide (R04037, EC 3.5.4.19). Catalysed by phosphoribosyl-AMP cyclohydrolase: hisI (LPB04_05265).
4) 5-(5-Phospho-D-ribosylaminoformimino)-1-(5-phosphoribosyl)-imidazole-4-carboxamide <=> N-(5'-Phospho-D-1'-ribulosylformimino)-5-amino-1-(5''-phospho-D-ribosyl)-4-imidazolecarboxamide (R04640, EC 5.3.1.16). Catalysed by phosphoribosylformimino-5-aminoimidazole carboxamide ribotide isomerase: hisA (LPB04_05275).
5) N-(5'-Phospho-D-1'-ribulosylformimino)-5-amino-1-(5''-phospho-D-ribosyl)-4-imidazolecarboxamide => D-erythro-1-(Imidazol-4-yl)glycerol 3-phosphate. N-(5'-Phospho-D-1'-ribulosylformimino)-5-amino-1-(5''-phospho-D-ribosyl)-4-imidazolecarboxamide + L-Glutamine <=> D-erythro-1-(Imidazol-4-yl)glycerol 3-phosphate + 1-(5'-Phosphoribosyl)-5-amino-4-imidazolecarboxamide + L-Glutamate (R04558, EC 4.3.2.10). Catalysed by imidazole glycerol-phosphate synthase subunit HisF: hisF (LPB04_05270), hisF (LPB04_23400); imidazole glycerol-phosphate synthase subunit HisH: hisH (LPB04_05280), hisH (LPB04_23405).
6) D-erythro-1-(Imidazol-4-yl)glycerol 3-phosphate => 3-(Imidazol-4-yl)-2-oxopropyl phosphate. D-erythro-1-(Imidazol-4-yl)glycerol 3-phosphate <=> 3-(Imidazol-4-yl)-2-oxopropyl phosphate + H2O (R03457, EC 4.2.1.19). Catalysed by imidazoleglycerol-phosphate dehydratase: hisB (LPB04_05285).
7) 3-(Imidazol-4-yl)-2-oxopropyl phosphate <=> L-Histidinol phosphate. L-Histidinol phosphate + 2-Oxoglutarate <=> 3-(Imidazol-4-yl)-2-oxopropyl phosphate + L-Glutamate (R03243, EC 2.6.1.9). Catalysed by histidinol-phosphate aminotransferase: LPB04_05290, LPB04_22505.
8) L-Histidinol phosphate => L-Histidinol. L-Histidinol phosphate + H2O <=> L-Histidinol + Orthophosphate (R03013, EC 3.1.3.15). Catalysed by histidinol-phosphatase: LPB04_08020.
9) L-Histidinol => L-Histidinal. L-Histidinol + NAD+ <=> L-Histidinal + NADH + H+ (R03012, EC 1.1.1.23). Catalysed by histidinol dehydrogenase: hisD (LPB04_05300).
10) L-Histidinal => L-Histidine. L-Histidinal + H2O + NAD+ <=> L-Histidine + NADH + H+ (R01163, EC 1.1.1.23). Catalysed by histidinol dehydrogenase: hisD.

Reaction sequence 2:
1) L-Histidine => Urocanate. L-Histidine <=> Urocanate + Ammonia (R01168, EC 4.3.1.3). Catalysed by histidine ammonia-lyase: hutH (LPB04_08405), LPB04_15315.
2) Urocanate => 4-Imidazolone-5-propanoate. 4-Imidazolone-5-propanoate <=> Urocanate + H2O (R02914, EC 4.2.1.49). Catalysed by urocanate hydratase: LPB04_08400.
3) 4-Imidazolone-5-propanoate => N-Formimino-L-glutamate. 4-Imidazolone-5-propanoate + H2O <=> N-Formimino-L-glutamate (R02288, EC 3.5.2.7). Catalysed by imidazolonepropionase: LPB04_08425.
4) N-Formimino-L-glutamate => N-Formyl-L-glutamate. N-Formimino-L-glutamate + H2O <=> N-Formyl-L-glutamate + Ammonia (R02286, EC 3.5.3.13). Catalysed by formimidoylglutamate deiminase: LPB04_08415.
5) N-Formyl-L-glutamate => L-Glutamate. N-Formyl-L-glutamate + H2O <=> Formate + L-Glutamate (R00525, EC 3.5.1.68). Catalysed by N-formylglutamate deformylase: hutG (LPB04_08410).

Further reactions:
L-Glutamate + L-Cysteine => gamma-L-Glutamyl-L-cysteine. ATP + L-Glutamate + L-Cysteine <=> ADP + Orthophosphate + gamma-L-Glutamyl-L-cysteine (R00894, EC 6.3.2.2). Catalysed by glutamate---cysteine ligase: gshA (LPB04_02395), LPB04_06330.
L-Histidine => Hercynine. L-Histidine + 3 S-Adenosyl-L-methionine + H+ <=> Hercynine + 3 S-Adenosyl-L-homocysteine (R01169, EC 2.1.1.44). Catalysed by L-histidine Nalpha-methyltransferase: egtD (LPB04_20730).
Imidazole-4-acetaldehyde => Imidazole-4-acetate. Imidazole-4-acetaldehyde + NAD+ + H2O <=> Imidazole-4-acetate + NADH + H+ (R04065, EC 1.2.1.3). Catalysed by aldehyde dehydrogenase (NAD+): LPB04_00815, LPB04_23690.

Name of this pathway: Histidine metabolism - Massilia litorea
KEGG pathway mlir00340
Class: Metabolism > Amino acid metabolism

Modules complete in this genome:
Histidine biosynthesis, PRPP => histidine (M00026)
Histidine degradation, histidine => N-formiminoglutamate => glutamate (M00045)
